# Carotenoid biosynthesis - Anoxybacillus gonensis
KEGG pathway agn00906
Organism: Anoxybacillus gonensis (Prokaryotes > Bacteria > Bacilli > Anoxybacillus)
Projected from a reference pathway through KEGG orthologs, so not all of it need apply to this organism.
Only part of this genome's gene assignments is listed here.
Class: Metabolism > Metabolism of terpenoids and polyketides

Staphyloxanthin biosynthesis, bacteria, farnesyl-PP => staphyloxanthin (module M01038, partly present)
1) trans,trans-Farnesyl diphosphate => Presqualene diphosphate. 2 trans,trans-Farnesyl diphosphate <=> Diphosphate + Presqualene diphosphate (R00702, EC 2.5.1.96). Catalysed by 4,4'-diapophytoene synthase: AFK25_03145.
2) Presqualene diphosphate => 4,4'-Diapophytoene. Presqualene diphosphate <=> 4,4'-Diapophytoene + Diphosphate (R09793, EC 2.5.1.96). Catalysed by 4,4'-diapophytoene synthase: AFK25_03145.
3) 4,4'-Diapophytoene => 4,4'-Diaponeurosporene. 4,4'-Diapophytoene + 3 FAD <=> 4,4'-Diaponeurosporene + 3 FADH2 (R07653, EC 1.3.8.2). Catalysed by 4,4'-diapophytoene desaturase: AFK25_03135.
4) 4,4'-Diaponeurosporene => 4,4'-Diaponeurosporen-4-al. 4,4'-Diaponeurosporene + 2 Reduced acceptor + 2 Oxygen <=> 4,4'-Diaponeurosporen-4-al + 2 Acceptor + 3 H2O (R09727, EC 1.14.99.44). Catalysed by diapolycopene oxygenase: AFK25_03165.
5) 4,4'-Diaponeurosporen-4-al => 4,4'-Diaponeurosporenic acid. 4,4'-Diaponeurosporen-4-al + Reduced acceptor + Oxygen <=> 4,4'-Diaponeurosporenic acid + Acceptor + H2O (R09728, EC 1.2.99.-). Catalysed by diapolycopene oxygenase: AFK25_03165.
6) 4,4'-Diaponeurosporenic acid => Glucosyl-4,4'-diaponeurosporenoate. Reaction R07655.
7) Glucosyl-4,4'-diaponeurosporenoate => Staphyloxanthin. Reaction R07656.

Further reactions
  15-cis-Phytoene => all-trans-Phytofluene. 15-cis-Phytoene + Acceptor <=> all-trans-Phytofluene + Reduced acceptor (R09692, EC 1.3.99.28, 1.3.99.29, 1.3.99.31). Catalysed by phytoene desaturase: AFK25_03140.
  all-trans-Phytofluene => all-trans-zeta-Carotene. all-trans-Phytofluene + Acceptor <=> all-trans-zeta-Carotene + Reduced acceptor (R04787, EC 1.3.99.28, 1.3.99.29, 1.3.99.31). Catalysed by phytoene desaturase: AFK25_03140.
  all-trans-zeta-Carotene => all-trans-Neurosporene. all-trans-zeta-Carotene + Reduced acceptor + Oxygen <=> all-trans-Neurosporene + 2 H2O + Acceptor (R04798, EC 1.3.99.26, 1.3.99.28, 1.3.99.31). Catalysed by phytoene desaturase: AFK25_03140.
  all-trans-Neurosporene => Lycopene. all-trans-Neurosporene + Reduced acceptor + Oxygen <=> Lycopene + Acceptor + 2 H2O (R04800, EC 1.3.99.26, 1.3.99.31). Catalysed by phytoene desaturase: AFK25_03140.
  4,4'-Diaponeurosporene => 4,4'-Diaponeurosporenic acid. 4,4'-Diaponeurosporene + 3 Reduced acceptor + 3 Oxygen <=> 4,4'-Diaponeurosporenic acid + 3 Acceptor + 4 H2O (R07654). Catalysed by diapolycopene oxygenase: AFK25_03165.
  4,4'-Diaponeurosporene => 4,4'-Diapolycopene. 4,4'-Diaponeurosporene + FAD <=> 4,4'-Diapolycopene + FADH2 (R09746, EC 1.3.8.2). Catalysed by 4,4'-diapophytoene desaturase: AFK25_03135.
  4,4'-Diapolycopene => 4,4'-Diapolycopenedial. 4,4'-Diapolycopene + 4 Reduced acceptor + 4 Oxygen <=> 4,4'-Diapolycopenedial + 4 Acceptor + 6 H2O (R09671, EC 1.14.99.44). Catalysed by diapolycopene oxygenase: AFK25_03165.
